# Butanoate metabolism - Pseudohalocynthiibacter aestuariivivens
KEGG pathway paed00650
Organism: Pseudohalocynthiibacter aestuariivivens (Prokaryotes > Bacteria > Alphaproteobacteria > Pseudohalocynthiibacter)
The steps and any description are KEGG's general ones. This genome's genes are matched to them by orthology.
Class: Metabolism > Carbohydrate metabolism

GABA (gamma-Aminobutyrate) shunt (module M00027, partly present)
Step 1: L-Glutamate => 4-Aminobutanoate. Reaction R00261. No gene is listed for this step.
Step 2: 4-Aminobutanoate <=> Succinate semialdehyde. 4-Aminobutanoate + 2-Oxoglutarate <=> Succinate semialdehyde + L-Glutamate (R01648, EC 2.6.1.19). Catalysed by 4-aminobutyrate aminotransferase: G5B38_17180. Alternatively: 4-Aminobutanoate + Pyruvate <=> Succinate semialdehyde + L-Alanine (R10178, EC 2.6.1.96). Catalysed by 4-aminobutyrate---pyruvate transaminase: G5B38_10845, G5B38_12415.
Step 3: Succinate semialdehyde => Succinate. Succinate semialdehyde + NAD+ + H2O <=> Succinate + NADH + H+ (R00713, EC 1.2.1.16). Catalysed by succinate-semialdehyde dehydrogenase / glutarate-semialdehyde dehydrogenase: G5B38_12345, G5B38_13985. Alternatively: Succinate semialdehyde + NADP+ + H2O <=> Succinate + NADPH + H+ (R00714, EC 1.2.1.16, 1.2.1.79). Catalysed by succinate-semialdehyde dehydrogenase / glutarate-semialdehyde dehydrogenase: G5B38_12345, G5B38_13985.

Ketone body biosynthesis, acetyl-CoA => acetoacetate/3-hydroxybutyrate/acetone (module M00088, partly present)
Step 1: Acetyl-CoA <=> Acetoacetyl-CoA. 2 Acetyl-CoA <=> CoA + Acetoacetyl-CoA (R00238, EC 2.3.1.9). Catalysed by acetyl-CoA C-acetyltransferase: G5B38_06055, G5B38_08860, G5B38_10200, G5B38_11325, G5B38_14895, G5B38_15880.
Step 2: Acetoacetyl-CoA + Acetyl-CoA => (S)-3-Hydroxy-3-methylglutaryl-CoA. Reaction R01978. No gene is listed for this step.
Step 3: (S)-3-Hydroxy-3-methylglutaryl-CoA => Acetoacetate + Acetyl-CoA. (S)-3-Hydroxy-3-methylglutaryl-CoA <=> Acetyl-CoA + Acetoacetate (R01360, EC 4.1.3.4). Catalysed by hydroxymethylglutaryl-CoA lyase: G5B38_00435, G5B38_12375.
Step 4: Acetoacetate <=> (R)-3-Hydroxybutanoate. (R)-3-Hydroxybutanoate + NAD+ <=> Acetoacetate + NADH + H+ (R01361, EC 1.1.1.30). Catalysed by 3-hydroxybutyrate dehydrogenase: G5B38_02235, G5B38_12510.
Step 5: From the product of step 3: Acetoacetate => Acetone. Reaction R01366. No gene is listed for this step.

Further reactions
* Succinate <=> Fumarate. Quinone + Succinate <=> Hydroquinone + Fumarate (R02164, EC 1.3.5.1). Catalysed by succinate dehydrogenase flavoprotein subunit: G5B38_15530; succinate dehydrogenase iron-sulfur subunit: G5B38_15545; succinate dehydrogenase cytochrome b subunit: sdhC (G5B38_15520); succinate dehydrogenase membrane anchor subunit: sdhD (G5B38_15525).
* Pyruvate => (S)-2-Acetolactate. (S)-2-Acetolactate + CO2 <=> 2 Pyruvate (R00226, EC 2.2.1.6). Catalysed by acetolactate synthase I/II/III large subunit: G5B38_02440, G5B38_04000, G5B38_10890, G5B38_15715, G5B38_19265, G5B38_19275; acetolactate synthase I/III small subunit: ilvN (G5B38_04005).
* Butanal => Butanoyl-CoA. Butanal + CoA + NAD+ <=> Butanoyl-CoA + NADH + H+ (R01172, EC 1.2.1.10). Catalysed by acetaldehyde dehydrogenase (acetylating): G5B38_12670.
* Crotonoyl-CoA <=> (S)-3-Hydroxybutanoyl-CoA. (S)-3-Hydroxybutanoyl-CoA <=> Crotonoyl-CoA + H2O (R03026, EC 4.2.1.150, 4.2.1.17). Catalysed by short-chain-enoyl-CoA hydratase: G5B38_09665; 3-hydroxyacyl-CoA dehydrogenase / enoyl-CoA hydratase / 3-hydroxybutyryl-CoA epimerase: G5B38_06060, G5B38_14890.
* (S)-3-Hydroxybutanoyl-CoA <=> Acetoacetyl-CoA. (S)-3-Hydroxybutanoyl-CoA + NAD+ <=> Acetoacetyl-CoA + NADH + H+ (R01975, EC 1.1.1.35). Catalysed by 3-hydroxyacyl-CoA dehydrogenase / enoyl-CoA hydratase / 3-hydroxybutyryl-CoA epimerase: G5B38_06060, G5B38_14890; 3-hydroxyacyl-CoA dehydrogenase: G5B38_05710.
* (S)-3-Hydroxybutanoyl-CoA <=> Acetoacetyl-CoA. (S)-3-Hydroxybutanoyl-CoA + NADP+ <=> Acetoacetyl-CoA + NADPH + H+ (R01976, EC 1.1.1.157). Catalysed by 3-hydroxybutyryl-CoA dehydrogenase: G5B38_16475.
* (S)-3-Hydroxybutanoyl-CoA <=> (R)-3-Hydroxybutanoyl-CoA (R03276, EC 5.1.2.3). Catalysed by 3-hydroxyacyl-CoA dehydrogenase / enoyl-CoA hydratase / 3-hydroxybutyryl-CoA epimerase: G5B38_06060, G5B38_14890.
* (R)-3-Hydroxybutanoyl-CoA <=> Acetoacetyl-CoA. (R)-3-Hydroxybutanoyl-CoA + NADP+ <=> Acetoacetyl-CoA + NADPH + H+ (R01977, EC 1.1.1.36). Catalysed by acetoacetyl-CoA reductase: phbB (G5B38_15885).
* (R)-3-Hydroxybutanoyl-CoA <=> Crotonoyl-CoA. (R)-3-Hydroxybutanoyl-CoA <=> Crotonoyl-CoA + H2O (R03027, EC 4.2.1.55). Catalysed by 3-hydroxybutyryl-CoA dehydratase: G5B38_07970.
* (R)-3-Hydroxybutanoyl-CoA <=> Poly-beta-hydroxybutyrate. n (R)-3-Hydroxybutanoyl-CoA <=> Poly-beta-hydroxybutyrate + n CoA (R04254, EC 2.3.1.304). Catalysed by poly[(R)-3-hydroxyalkanoate] polymerase subunit PhaC: G5B38_08160, phaC (G5B38_17145).
* Poly-beta-hydroxybutyrate <=> (R)-3-((R)-3-Hydroxybutanoyloxy)butanoate. Poly-beta-hydroxybutyrate + H2O <=> Poly[(R)-3-hydroxybutanoate]x + (R)-3-((R)-3-Hydroxybutanoyloxy)butanoate (R05118, EC 3.1.1.75). Catalysed by poly(3-hydroxybutyrate) depolymerase: phaZ (G5B38_17140).
* Maleic acid <=> Fumarate (R01087, EC 5.2.1.1). Catalysed by maleate isomerase: G5B38_03465, G5B38_06470, G5B38_15280, G5B38_21365.

Other genes on the map
* G5B38_08715: CoA transferase subunit
* G5B38_08720: CoA transferase subunit
